Organism: Caldimicrobium thiodismutans. Proteins placed by automatic annotation (unreviewed entries).

Sub-pathway: isopentenyl diphosphate from 1-deoxy-D-xylulose 5-phosphate
Step 1 of 6: 1-deoxy-D-xylulose-5-phosphate reductoisomerase (EC 1.1.1.267). Genes: dxr (THC_0817, A0A0U5AGT8)
  2-C-methyl-D-erythritol 4-phosphate + NADP(+) = 1-deoxy-D-xylulose 5-phosphate + NADPH + H(+) [RHEA:13717]
Step 2 of 6: 2-C-methyl-D-erythritol 4-phosphate cytidylyltransferase (EC 2.7.7.60). Genes: ispD (THC_0018, A0A0U5AXG7)
  2-C-methyl-D-erythritol 4-phosphate + CTP + H(+) = 4-CDP-2-C-methyl-D-erythritol + diphosphate [RHEA:13429]
Step 3 of 6: 4-(cytidine 5'-diphospho)-2-C-methyl-D-erythritol kinase (EC 2.7.1.148). Genes: ispE (THC_0822, A0A0U4W296)
  4-CDP-2-C-methyl-D-erythritol + ATP = 4-CDP-2-C-methyl-D-erythritol 2-phosphate + ADP + H(+) [RHEA:18437]
Step 4 of 6: 2-C-methyl-D-erythritol 2,4-cyclodiphosphate synthase (EC 4.6.1.12). Genes: ispF (THC_0175, A0A0U5AW15)
  4-CDP-2-C-methyl-D-erythritol 2-phosphate = 2-C-methyl-D-erythritol 2,4-cyclic diphosphate + CMP [RHEA:23864]
Step 5 of 6: (E)-4-hydroxy-3-methylbut-2-enyl-diphosphate synthase (flavodoxin) (EC 1.17.7.3). Genes: ispG (THC_0898, A0A0U5AH39)
  (2E)-4-hydroxy-3-methylbut-2-enyl diphosphate + oxidized [flavodoxin] + H2O + 2 H(+) = 2-C-methyl-D-erythritol 2,4-cyclic diphosphate + reduced [flavodoxin] [RHEA:43604]
Step 6 of 6: 4-hydroxy-3-methylbut-2-enyl diphosphate reductase (EC 1.17.7.4). Genes: ispH (THC_0232, A0A0U5ATP4)
  isopentenyl diphosphate + 2 oxidized [2Fe-2S]-[ferredoxin] + H2O = (2E)-4-hydroxy-3-methylbut-2-enyl diphosphate + 2 reduced [2Fe-2S]-[ferredoxin] + 2 H(+) [RHEA:24488]
  dimethylallyl diphosphate + 2 oxidized [2Fe-2S]-[ferredoxin] + H2O = (2E)-4-hydroxy-3-methylbut-2-enyl diphosphate + 2 reduced [2Fe-2S]-[ferredoxin] + 2 H(+) [RHEA:24825]

Pathway: isopentenyl diphosphate biosynthesis via DXP pathway (isoprenoid biosynthesis) in Caldimicrobium thiodismutans.
